L-lysine biosynthesis via DAP pathway in Paraburkholderia sediminicola

Class: Amino-acid biosynthesis. Proteins placed by automatic annotation (unreviewed entries).

Sub-pathway: (S)-tetrahydrodipicolinate from L-aspartate
Step 1 of 4: aspartate kinase (EC 2.7.2.4). Genes: lysC (LMG24238_06075, A0A6J5CFC1)
  L-aspartate + ATP = 4-phospho-L-aspartate + ADP [RHEA:23776]
Step 2 of 4: aspartate-semialdehyde dehydrogenase (EC 1.2.1.11). Genes: asd (LMG24238_01511, A0A6J5AGI0)
  L-aspartate 4-semialdehyde + phosphate + NADP(+) = 4-phospho-L-aspartate + NADPH + H(+) [RHEA:24284]
Step 3 of 4: 4-hydroxy-tetrahydrodipicolinate synthase (EC 4.3.3.7). Genes: dapA_2 (LMG24238_01325, A0A6J5ADP5), dapA_3 (LMG24238_01916, A0A6J5ASX7), dapA_5 (LMG24238_06034, A0A6J5CGD2)
  L-aspartate 4-semialdehyde + pyruvate = (2S,4S)-4-hydroxy-2,3,4,5-tetrahydrodipicolinate + H2O + H(+) [RHEA:34171]
Step 4 of 4: 4-hydroxy-tetrahydrodipicolinate reductase (EC 1.17.1.8). Genes: dapB (LMG24238_07094, A0A6J5CQD3)
  (S)-2,3,4,5-tetrahydrodipicolinate + NAD(+) + H2O = (2S,4S)-4-hydroxy-2,3,4,5-tetrahydrodipicolinate + NADH + H(+) [RHEA:35323]
  (S)-2,3,4,5-tetrahydrodipicolinate + NADP(+) + H2O = (2S,4S)-4-hydroxy-2,3,4,5-tetrahydrodipicolinate + NADPH + H(+) [RHEA:35331]

Sub-pathway: LL-2,6-diaminopimelate from (S)-tetrahydrodipicolinate (succinylase route)
Step 1 of 3: 2,3,4,5-tetrahydropyridine-2,6-dicarboxylate N-succinyltransferase (EC 2.3.1.117). Genes: dapD (LMG24238_05435, A0A6J5C7Z9)
  (S)-2,3,4,5-tetrahydrodipicolinate + succinyl-CoA + H2O = (S)-2-succinylamino-6-oxoheptanedioate + CoA [RHEA:17325]
Step 3 of 3: succinyl-diaminopimelate desuccinylase (EC 3.5.1.18). Genes: dapE_1 (LMG24238_05437, A0A6J5C811)
  N-succinyl-(2S,6S)-2,6-diaminopimelate + H2O = (2S,6S)-2,6-diaminopimelate + succinate [RHEA:22608]

Sub-pathway: DL-2,6-diaminopimelate from LL-2,6-diaminopimelate
Step 1 of 1: diaminopimelate epimerase (EC 5.1.1.7). Genes: dapF (LMG24238_06107, A0A6J5CIU2)
  (2S,6S)-2,6-diaminopimelate = meso-2,6-diaminopimelate [RHEA:15393]

Sub-pathway: L-lysine from DL-2,6-diaminopimelate
Step 1 of 1: diaminopimelate decarboxylase (EC 4.1.1.20). Genes: lysA_1 (LMG24238_01283, A0A6J5A4N3), lysA_2 (LMG24238_06578, A0A6J5CNI4)
  meso-2,6-diaminopimelate + H(+) = L-lysine + CO2 [RHEA:15101]
